Gut microbiome atlas model msp_0049: Reactions with no subsystem (part 3 of 3)
Organism: unclassified Lachnoclostridium (metagenomic species pangenome msp_0049)
560 reactions.

- H2O + O2 + Prenyl-L-cysteine -> H2O2 + L-Cysteine + Prenal in the cytosol. S-prenyl-L-cysteine:oxygen oxidoreductase (EC 1.8.3.5), no gene assigned.
- H2O2 + 2 Cl- + 2 RH <-> 2 H2O + 2 RCl in the cytosol. Chloride:hydrogen-peroxide oxidoreductase (EC 1.11.1.10), no gene assigned.
- H2O2 + Cl- + RH <-> 2 H2O + RCl in the cytosol. chloride:hydrogen-peroxide oxidoreductase (EC 1.11.1.10), no gene assigned.
- H2O + NAD + RCHO -> NADH + Carboxylic acid + 2 H+ in the cytosol. Aldehyde:NAD+ oxidoreductase (EC 1.2.1.3), no gene assigned.
- H2O + Acyl phosphate -> Phosphate + Carboxylic acid + 2 H+ in the cytosol. Acyl phosphate phosphohydrolase (EC 3.6.1.7), no gene assigned.
- H2O + 3-Acylpyruvate -> Pyruvate + Carboxylic acid + H+ in the cytosol. 3-Acylpyruvate acylhydrolase (EC 3.7.1.5), no gene assigned.
- NADH + H+ + Ketone -> NAD + Secondary alcohol in the cytosol. Secondary_alcohol:NAD+ oxidoreductase (EC 1.1.1.1), no gene assigned.
- 2 S-Adenosyl-L-methionine + S + Dethiobiotin -> 2 L-Methionine + BIOT + 2 5'-Deoxyadenosine in the cytosol. Dethiobiotin:sulfur sulfurtransferase (EC 2.8.1.6), no gene assigned.
- S-Adenosyl-L-methionine + Dihydroflavodoxin + [Formate C-acetyltransferase]-glycine <-> L-Methionine + 5'-Deoxyadenosine + Flavodoxin semiquinone + [Formate C-acetyltransferase]-glycin-2-yl radical in the cytosol. Formate acetyltransferase-glycine (EC 1.97.1.4), no gene assigned.
- 2 NADH + H+ + L-Histidine -> H2O + 2 NAD + L-Histidinal in the cytosol. L-Histidinal:NAD+ oxidoreductase (EC 1.1.1.23), no gene assigned.
- H2O + O2 + H+ + D-Amino acid -> NH3 + H2O2 + 2-Oxo acid in the cytosol. D-Amino-acid:oxygen oxidoreductase (deaminating) (EC 1.4.3.3), no gene assigned.
- NADH + NH3 + 2-Oxo acid -> H2O + NAD + alpha-Amino acid in the cytosol. rxn05778 (EC 1.4.1.1, 1.4.1.2, 1.4.1.3, 1.4.1.4, 1.4.1.5, 1.4.1.7, 1.4.1.8, 1.4.1.9, 1.4.1.10, 1.4.1.12, 1.4.1.15, 1.4.1.19, 1.4.1.20), no gene assigned.
- H2O + O2 + H+ + alpha-Amino acid -> NH3 + H2O2 + 2-Oxo acid in the cytosol. rxn07053 (EC 1.4.3.1, 1.4.3.2, 1.4.3.3, 1.4.3.7, 1.4.3.11), no gene assigned.
- NADPH + NH3 + 2-Oxo acid -> H2O + NADP + alpha-Amino acid in the cytosol. rxn05779 (EC 1.4.1.1, 1.4.1.2, 1.4.1.3, 1.4.1.4, 1.4.1.5, 1.4.1.7, 1.4.1.8, 1.4.1.9, 1.4.1.10, 1.4.1.12, 1.4.1.15, 1.4.1.19, 1.4.1.20), no gene assigned.
- O2 + (S)-2-Hydroxyacid -> H2O2 + 2-Oxo acid in the cytosol. (S)-2-Hydroxy-acid:oxygen 2-oxidoreductase (EC 1.1.3.15), no gene assigned.
- (2R,3S)-2,3-Dimethylmalate -> Pyruvate + Propionate in the cytosol. 2,3-Dimethylmalate pyruvate-lyase (EC 4.1.3.32), no gene assigned.
- H2O + Triglyceride -> Carboxylic acid + H+ + 1,2-Diacyl-sn-glycerol in the cytosol. triacylglycerol acylhydrolase (EC 3.1.1.3, 3.1.1.34, 3.1.1.79), no gene assigned.
- H2O + 1,2-Diacyl-sn-glycerol -> Carboxylic acid + H+ + 2-Glyceride in the cytosol. 1,2-Diacyl-sn-glycerol acylhydrolase (EC 3.1.1.3), no gene assigned.
- NADH + H+ + trans-2,3-Dehydroacyl-[acyl-carrier protein] -> NAD + Acyl-[acyl-carrier protein] in the cytosol. acyl-[acyl-carrier-protein]:NAD+ oxidoreductase (EC 1.3.1.9), no gene assigned.
- NADH + H+ + Q -> NAD + QH2 in the cytosol. NADH:ubiquinone oxidoreductase (EC 1.6.5.3), no gene assigned.
- H2O + 1-Haloalkane <-> H+ + 1-Alcohol + Halide in the cytosol. 1-Haloalkane halidohydrolase (EC 3.8.1.5), no gene assigned.
- H2O + (S)-2-Haloacid <-> 2 H+ + Halide + (R)-2-Hydroxyacid in the cytosol. (S)-2-haloacid halidohydrolase (EC 3.8.1.2, 3.8.1.10), no gene assigned.
- H2O + Protein glutamine -> NH3 + Protein glutamate in the cytosol. Protein glutamine amidohydrolase (EC 3.5.1.44), no gene assigned.
- ADP + H+ + Protein N-pros-phosphohistidine -> ATP + Protein histidine in the cytosol. ATP:protein-L-histidine N(pi)-phosphotransferase (EC 2.7.13.1), no gene assigned.
- S-Adenosyl-L-methionine + DNA adenine -> S-Adenosyl-homocysteine + H+ + DNA 6-methylaminopurine in the cytosol. rxn06285 (EC 2.1.1.72), no gene assigned.
- tRNA uridine -> tRNA pseudouridine in the cytosol. tRNA-uridine uracilmutase (EC 5.4.99.12), no gene assigned.
- H2O + alpha-L-Fucoside -> Alcohol + L-Fucose in the cytosol. alpha-L-fucoside fucohydrolase (EC 3.2.1.51), no gene assigned.
- (R)-3-Hydroxyacyl-CoA <-> H2O + cis-2,3-Dehydroacyl-CoA in the cytosol. (3R)-3-Hydroxyacyl-CoA hydro-lyase (EC 4.2.1.17), no gene assigned.
- S-Adenosyl-L-methionine + Phospholipid olefinic fatty acid -> S-Adenosyl-homocysteine + H+ + Phospholipid cyclopropane fatty acid in the cytosol. S-Adenosyl-L-methionine:unsaturated-phospholipid methyltransferase (EC 2.1.1.79), no gene assigned.
- H2O + ADP-D-ribosyl-[dinitrogen reductase] <-> ADP-D-ribose + [Dinitrogen reductase] in the cytosol. ADP-D-ribosyl-[dinitrogen reductase] ADPribosylhydrolase (EC 3.2.2.24), no gene assigned.
- H2O + GM3 -> Neu5Ac + LacCer in the cytosol. rxn06394 (EC 3.2.1.18), no gene assigned.
- GDP-L-fucose + 1,4-beta-Galactosyl-N-acetyl-D-glucosaminyl-R <-> GDP + 1,4-beta-D-Galactosyl-(alpha-1,3-L-fucosyl)-N-acetyl-D-glucosaminyl- R in the cytosol. GDP-L-fucose:1,4-beta-D-galactosyl-N-acetyl-D-glucosaminyl-R (EC 2.4.1.152), no gene assigned.
- Base Q + tRNA guanine -> H+ + Guanine + tRNA queuine in the cytosol. tRNA-guanine:queuine tRNA-ribosyltransferase (EC 2.4.2.29), no gene assigned.
- H2O + Monocarboxylic acid amide -> NH3 + Carboxylic acid in the cytosol. Monocarboxylic acid amide amidohydrolase (EC 3.5.1.4), no gene assigned.
- NAD + Protein dithiol -> NADH + H+ + Protein disulfide in the cytosol. NADH:protein-disulfide oxidoreductase (EC 1.8.1.8), no gene assigned.
- NADP + Protein dithiol <-> NADPH + H+ + Protein disulfide in the cytosol. NADPH:protein-disulfide oxidoreductase (EC 1.8.1.8), no gene assigned.
- UDP-glucose + (Glycerophosphate)n <-> UDP + alpha-D-Glucosylpoly(glycerol phosphate) in the cytosol. UDPglucose:poly(glycerol-phosphate) alpha-D-glucosyltransferase (EC 2.4.1.52), no gene assigned.
- H2O + S-(2-Hydroxyacyl)glutathione -> GSH + 2-Hydroxy carboxylate in the cytosol. S-(2-Hydroxyacyl)glutathione hydrolase (EC 3.1.2.6), no gene assigned.
- 2 GSH + 2 H+ + Arsenate <-> H2O + Oxidized glutathione + Arsenite in the cytosol. arsenate reductase (EC 1.20.4.1), no gene assigned.
- NADH + H+ + Oxidized glutathione -> NAD + 2 GSH in the cytosol. glutathione:NAD+ oxidoreductase (EC 1.8.1.7), no gene assigned.
- H2O + N-Substituted aminoacyl-tRNA -> H+ + tRNA + N-Substituted amino acid in the cytosol. Aminoacyl-tRNA aminoacylhydrolase (EC 3.1.1.29), no gene assigned.
- H2O + DGDG -> Galactose + MGDG in the cytosol. Digalactosyl-diacylglycerol galactohydrolase (EC 3.2.1.22), no gene assigned.
- UDP-N-acetylglucosamine + N-Acetyl-D-glucosaminyldiphosphodolichol <-> UDP + Chitobiosyldiphosphodolichol in the cytosol. UDP-N-acetyl-D-glucosamine:N-acetyl-D-glucosaminyl diphosphodolichol (EC 2.4.1.141), no gene assigned.
- H2O + GD1a -> Neu5Ac + GM1 in the cytosol. rxn06760 (EC 3.2.1.18), no gene assigned.
- H2O + GM1 -> Galactose + GM2 in the cytosol. D-Galactosyl-N-acetyl-D-galactosaminyl-(N-acetylneuraminyl)-D- (EC 3.2.1.23), no gene assigned.
- H2O + GM2 -> Neu5Ac + GA2 in the cytosol. rxn06752 (EC 3.2.1.18), no gene assigned.
- H2O + Cyanoglycoside -> D-Glucose + Cyanohydrin in the cytosol. Cyanoglycoside glucohydrolase (EC 3.2.1.21), no gene assigned.
- UDP-glucose + 1,2-Diacyl-3-O-(alpha-D-glucopyranosyl)-sn-glycerol <-> UDP + Glcalpha1->2Glcalpha1->3acyl2Gro in the cytosol. UDP-glucose:1,2-diacyl-3-O-(alpha-D-glucopyranosyl)-sn-glycerol (EC 2.4.1.208), no gene assigned.
- cis-3-Chloro-2-propene-1-ol -> 2 H+ + cis-3-Chloroallyl aldehyde in the cytosol. rxn06889 (EC 1.1.1.1), no gene assigned.
- 2 H+ + O2- + Reduced rubredoxin <-> H2O2 + Oxidized rubredoxin in the cytosol. rubredoxin:superoxide oxidoreductase (EC 1.15.1.2), no gene assigned.
- H2O + H+ + N-Carbamoyl-L-amino acid <-> CO2 + NH3 + L-Amino acid in the cytosol. N-carbamoyl-L-amino acid amidohydrolase (EC 3.5.1.87), no gene assigned.
- H2O + Amide -> NH3 + Carboxylic acid in the cytosol. rxn07056 (EC 3.5.1.1, 3.5.1.2, 3.5.1.3, 3.5.1.4, 3.5.1.5, 3.5.1.6, 3.5.1.12, 3.5.1.19, 3.5.1.20, 3.5.1.29, 3.5.1.30, 3.5.1.35, 3.5.1.38, 3.5.1.42, 3.5.1.43, 3.5.1.44), no gene assigned.
- NH3 + Amide -> H2O + H+ + Amidines in the cytosol. rxn07059 (EC 3.5.3.5, 3.5.3.6, 3.5.3.9, 3.5.3.12, 3.5.3.13), no gene assigned.
- NADH + H+ + Chinone -> NAD + Quinol in the cytosol. NADH:quinone oxidoreductase (EC 1.6.5.2), no gene assigned.
- 2 GTP <-> 2 PPi + cdiGMP in the cytosol. rxn07846 (EC 4.6.1.-), no gene assigned.
- ATP + H+ + ddca + 2-Acyl-sn-glycero-3-phosphoethanolamine dodecanoyl -> PPi + AMP + phosphatidylethanolamine didodecanoyl in the cytosol. 2-acyl-glycerophospho-ethanolamine acyltransferase (n-C12:0) (EC 2.3.1.40), no gene assigned.
- ATP + H+ + tetradecenoate + 2-Acyl-sn-glycero-3-phosphoethanolamine tetradec-7-enoyl -> PPi + AMP + phosphatidylethanolamine ditetradec-7-enoyl in the cytosol. 2-acyl-glycerophospho-ethanolamine acyltransferase (n-C14:1) (EC 2.3.1.40), no gene assigned.
- ATP + H+ + ddca + 2-Acyl-sn-glycero-3-phosphoglycerol dodecanoyl -> PPi + AMP + Phosphatidylglycerol didodecanoyl in the cytosol. 2-acyl-glycerophospho-glycerol acyltransferase (n-C12:0) (EC 2.3.1.40), no gene assigned.
- ATP + H+ + tetradecenoate + 2-Acyl-sn-glycero-3-phosphoglycerol tetradec-7-enoyl -> PPi + AMP + Phosphatidylglycerol ditetradec-7-enoyl in the cytosol. 2-acyl-glycerophospho-glycerol acyltransferase (n-C14:1) (EC 2.3.1.40), no gene assigned.
- NADPH + H+ + Acetoacetyl-ACP -> NADP + (R)-3-Hydroxyacyl-[acyl-carrier protein] in the cytosol. 3-oxoacyl-[acyl-carrier-protein] reductase (n-C4:0) (EC 1.1.1.100), no gene assigned.
- H+ + Malonyl-acyl-carrierprotein- + cis-dec-3-enoyl-[acyl-carrier protein] -> CO2 + ACP + 3-oxo-cis-dodec-5-enoyl-[acyl-carrier protein] in the cytosol. 3-oxoacyl-[acyl-carrier-protein] synthase (n-C12:1) (EC 2.3.1.41), no gene assigned.
- NADPH + H+ + 3-oxo-cis-dodec-5-enoyl-[acyl-carrier protein] -> NADP + (R)-3-hydroxy-cis-dodec-5-enoyl-[acyl-carrier protein] in the cytosol. 3-oxoacyl-[acyl-carrier-protein] reductase (n-C12:1) (EC 1.1.1.100), no gene assigned.
- H2O + Arbutin-6P -> D-glucose-6-phosphate + Quinol in the cytosol. Arbutin 6-phosphate glucohydrolase (EC 3.2.1.86), no gene assigned.
- S-Adenosyl-L-methionine + S + Dethiobiotin -> L-Methionine + H+ + BIOT + 5'-Deoxyadenosine in the cytosol. Biotin synthase (EC 2.8.1.6), no gene assigned.
- ATP + 1,2-Diacyl-sn-glycerol didodecanoyl -> ADP + 1,2-didodecanoyl-sn-glycerol 3-phosphate in the cytosol. diacylglycerol kinase (n-C12:0) (EC 2.7.1.107), no gene assigned.
- ATP + 1,2-Diacyl-sn-glycerol ditetradecanoyl -> ADP + 1,2-ditetradecanoyl-sn-glycerol 3-phosphate in the cytosol. diacylglycerol kinase (n-C14:0) (EC 2.7.1.107), no gene assigned.
- ATP + 1,2-Diacyl-sn-glycerol ditetradec-7-enoyl -> ADP + 1,2-ditetradec-7-enoyl-sn-glycerol 3-phosphate in the cytosol. diacylglycerol kinase (n-C14:1) (EC 2.7.1.107), no gene assigned.
- ATP + 1,2-Diacyl-sn-glycerol dihexadecanoyl -> ADP + 1,2-dihexadecanoyl-sn-glycerol 3-phosphate in the cytosol. diacylglycerol kinase (n-C16:0) (EC 2.7.1.107), no gene assigned.
- ATP + 1,2-Diacyl-sn-glycerol dihexadec-9-enoyl -> ADP + 1,2-dihexadec-9-enoyl-sn-glycerol 3-phosphate in the cytosol. diacylglycerol kinase (n-C16:1) (EC 2.7.1.107), no gene assigned.
- ATP + 1,2-Diacyl-sn-glycerol dioctadecanoyl -> ADP + 1,2-dioctadecanoyl-sn-glycerol 3-phosphate in the cytosol. diacylglycerol kinase (n-C18:0) (EC 2.7.1.107), no gene assigned.
- ATP + 1,2-Diacyl-sn-glycerol dioctadec-11-enoyl -> ADP + 1,2-dioctadec-11-enoyl-sn-glycerol 3-phosphate in the cytosol. diacylglycerol kinase (n-C18:1) (EC 2.7.1.107), no gene assigned.
- NADH + H+ + trans-3-cis-5-dodecenoyl-[acyl-carrier protein] -> NAD + cis-dodec-5-enoyl-[acyl-carrier protein] in the cytosol. enoyl-[acyl-carrier-protein] reductase (NADH) (n-C12:1) (EC 1.3.1.9), no gene assigned.
- H+ + Malonyl-acyl-carrierprotein- + cis-dodec-5-enoyl-[acyl-carrier protein] -> CO2 + ACP + 3-oxo-cis-myristol-7-eoyl-[acyl-carrier protein] in the cytosol. 3-oxoacyl-[acyl-carrier-protein] synthase (n-C14:1) (EC 2.3.1.41), no gene assigned.
- NADPH + H+ + 3-oxo-cis-myristol-7-eoyl-[acyl-carrier protein] -> NADP + (R)-3-hydroxy-cis-myristol-7-eoyl-[acyl-carrier protein] in the cytosol. 3-oxoacyl-[acyl-carrier-protein] reductase (n-C14:1) (EC 1.1.1.100), no gene assigned.
- NADH + H+ + trans-3-cis-7-myristoleoyl-[acyl-carrier protein] -> NAD + Tetradecenoyl-ACP in the cytosol. enoyl-[acyl-carrier-protein] reductase (NADH) (n-C14:1) (EC 1.3.1.9), no gene assigned.
- NADH + H+ + trans-3-cis-9-palmitoleoyl-[acyl-carrier protein] -> NAD + Hexadecenoyl-ACP in the cytosol. enoyl-[acyl-carrier-protein] reductase (NADH) (n-C16:1) (EC 1.3.1.9), no gene assigned.
- NADH + H+ + trans-octadec-2-enoyl-[acyl-carrier protein] -> NAD + Octadecanoyl-ACP in the cytosol. enoyl-[acyl-carrier-protein] reductase (NADH) (n-C18:0) (EC 1.3.1.9), no gene assigned.
- NADH + H+ + trans-3-cis-11-vacceoyl-[acyl-carrier protein] -> NAD + Octadecenoyl-ACP in the cytosol. enoyl-[acyl-carrier-protein] reductase (NADH) (n-C18:1) (EC 1.3.1.9), no gene assigned.
- ATP + CoA + H+ + Decanoate -> PPi + AMP + Decanoyl-CoA in the cytosol. fatty-acid-CoA ligase (decanoate transport via vectoral Co-A coupling) (EC 6.2.1.3), no gene assigned.
- ATP + CoA + H+ + ddca -> PPi + AMP + Lauroyl-CoA in the cytosol. fatty-acid-CoA ligase (dodecanoate transport via vectoral Co-A coupling) (EC 6.2.1.3), no gene assigned.
- ATP + CoA + H+ + tetradecenoate -> PPi + AMP + Tetradecenoyl-CoA in the cytosol. fatty-acid-CoA ligase (tetradecenoate transport via vectoral Co-A coupling) (EC 6.2.1.3), no gene assigned.
- Tetradecenoyl-CoA <-> (2E)-Tetradecenoyl-CoA in the cytosol. tetradecenoyl-coa cis-trans isomerization (EC 5.3.3.8), no gene assigned.
- ATP + CoA + H+ + Hexanoate -> PPi + AMP + Hexanoyl-CoA in the cytosol. fatty-acid-CoA ligase (hexanoate transport via vectoral Co-A coupling) (EC 6.2.1.3), no gene assigned.
- ATP + CoA + H+ + octanoate -> PPi + AMP + Octanoyl-CoA in the cytosol. fatty-acid-CoA ligase (octanoate transport via vectoral Co-A coupling) (EC 6.2.1.3), no gene assigned.
- H2O + Glycerophosphoserine -> L-Serine + Glycerol-3-phosphate in the cytosol. Glycerophosphodiester phosphodiesterase (Glycerophosphoserine) (EC 3.1.4.46), no gene assigned.
- ATP + L-Serine + 2,3-Dihydroxybenzoate -> ADP + Phosphate + H+ + 2,3-Dihydroxy-N-benzoyl-L-serine in the cytosol. 2,3-Dihydroxybenzoate:L-serine ligase (EC 6.3.2.14), no gene assigned.
- ATP + L-Serine + 2,3-Dihydroxybenzoate -> PPi + AMP + 2,3-Dihydroxy-N-benzoyl-L-serine in the cytosol. 2,3-Dihydroxybenzoate:L-serine ligase (EC 6.3.2.14), no gene assigned.
- L-Serine + CDP-diacylglycerol -> CMP + phosphatidylserine (Ecoli) in the cytosol. Phosphatidylserine syntase (Ecoli) (EC 2.7.8.8), no gene assigned.
- H+ + phosphatidylserine (Ecoli) -> CO2 + Phosphatidylethanolamine (Ecoli) in the cytosol. Phosphatidylserine decarboxylase (Ecoli) (EC 4.1.1.65), no gene assigned.
- H2O + Glycerophosphoglycerol -> Glycerol-3-phosphate + Glycerol in the cytosol. Glycerophosphodiester phosphodiesterase (Glycerophosphoglycerol) (EC 3.1.4.46), no gene assigned.
- H2O + two disacharide linked murein units, pentapeptide crosslinked tetrapeptide (A2pm->D-ala) (middle of chain) <-> Ala-Ala + two disacharide linked murein units, tripeptide crosslinked tetrapeptide (A2pm->D-ala) (middle of chain) in the cytosol. murein L,D-carboxypeptidase (murein5px4p) (periplasm) (EC 3.4.17.13), no gene assigned.
- H2O + two linked disacharide pentapeptide murein units (uncrosslinked, middle of chain) <-> Ala-Ala + two linked disacharide pentapeptide and tripeptide murein units (uncrosslinked, middle of chain) in the cytosol. murein L,D-carboxypeptidase (murein5p5p) (periplasm) (EC 3.4.17.13), no gene assigned.
- H2O + two disacharide linked murein units, pentapeptide corsslinked tripeptide (A2pm->A2pm) (middle of chain) <-> Ala-Ala + two disacharide linked murein units, tripeptide crosslinked tripeptide (A2pm->A2pm) (middle of chain) in the cytosol. murein L,D-carboxypeptidase (murein5px3p) (periplasm) (EC 3.4.17.13), no gene assigned.
- H2O + dIMP -> Phosphate + H+ + Deoxyinosine in the cytosol. 5'-nucleotidase (dIMP) (EC 3.1.3.5), no gene assigned.
- H2O + GTP -> H+ + Guanosine + Triphosphate in the cytosol. Nucleoside triphosphate tripolyhydrolase (EC 3.1.5.1), no gene assigned.
- 3-phosphoadenylylsulfate + glutaredoxin (reduced) -> Adenosine 3-5-bisphosphate + Sulfite + glutaredoxin (oxidized) in the cytosol. phosphoadenylyl-sulfate reductase (glutaredoxin) (EC 1.8.4.8), no gene assigned.
- H2O + Adenosine 3-5-bisphosphate -> Phosphate + AMP + H+ in the cytosol. Adenosine 3',5'-bisphosphate 3'(2')-phosphohydrolase (EC 3.1.3.7), no gene assigned.
- ATP + Phosphate + H+ <-> ADP + PPi in the cytosol. polyphosphate kinase (EC 2.7.4.1), no gene assigned.
- 1.5 O2 + ProtoporphyrinogenIX -> 3 H2O + Protoporphyrin in the cytosol. protoporphyrinogen oxidase (aerobic) (EC 1.3.3.4), no gene assigned.
- Fe2+ + Protoporphyrin <-> Heme + 2 H+ in the cytosol. ferrochelatase, no gene assigned.
- 3 Fumarate + ProtoporphyrinogenIX -> 3 Succinate + Protoporphyrin in the cytosol. protoporphyrinogen oxidase (anaerobic) (EC 1.3.3.4), no gene assigned.
- H2O + UDP-N-acetylglucosamine -> UMP + N-Acetyl-D-glucosamine1-phosphate in the cytosol. UDP-N-acetyl-D-glucosamine pyrophosphohydrolase (periplasm) (EC 3.6.1.45), no gene assigned.
- H2O + N-Acetyl-D-glucosamine1-phosphate -> Phosphate + H+ + N-Acetyl-D-glucosamine in the cytosol. N-acetyl-D-glucosamine 1-phosphatase (periplasm) (EC 3.1.3.10), no gene assigned.
- H2O + UDP-galactose -> UMP + D-Galactose 1-phosphate in the cytosol. UDPgalactose pyrophosphohydrolase (EC 3.6.1.45), no gene assigned.
- H2O + D-Galactose 1-phosphate -> Phosphate + H+ + Galactose in the cytosol. D-galactose 1-phosphatase (EC 3.1.3.10), no gene assigned.
- H2O + UDPglucuronate -> UMP + D-Glucuronate 1-phosphate in the cytosol. UDP-D-glucuronate pyrophosphohydrolase (periplasm) (EC 3.6.1.45), no gene assigned.
- NADH + H+ + L-Sorbose -> NAD + D-Gulitol in the cytosol. L-sorbitol dehydrogenase (L-sorbose-producing) (EC 1.1.1.14), no gene assigned.
- Amylose <-> Glycogen in the cytosol. 1,4-alpha-glucan branching enzyme (EC 2.4.1.18), no gene assigned.
- Phosphate + H+ + Glycogen <-> Glucose-1-phosphate + glycogen(n-1) in the cytosol. cpd00155 phosphorylase (EC 2.4.1.1), no gene assigned.
- Phosphate + H+ + branching glycogen <-> Glucose-1-phosphate + glycogen(n-1)branch in the cytosol. glycogen phosphorylase (EC 2.4.1.1), no gene assigned.
- ADPglucose + glycogen(n-1) <-> ADP + Glycogen in the cytosol. glycogen synthase (ADPGlc) (EC 2.4.1.21), no gene assigned.
- Glycogen <-> branching glycogen in the cytosol. 1,4-alpha-glucan branching enzyme (glycogen -> bglycogen) (EC 2.4.1.18), no gene assigned.
- UDP-glucose + glycogen(n-1) <-> UDP + Glycogen in the cytosol. glycogen synthase (UDPGlc) (EC 2.4.1.11), no gene assigned.
- 2-Methylcitrate -> Pyruvate + Succinate in the cytosol. methyisocitrate lyase, mitochondrial (EC 4.1.3.30), no gene assigned.
- NADH + L-Glutamyl 5-phosphate <-> NAD + Phosphate + L-Glutamate5-semialdehyde in the cytosol. glutamate-5-semialdehyde dehydrogenase (EC 1.2.1.41), no gene assigned.
- ATP + CoA + H+ + hexacosanoate -> PPi + AMP + Hexacosanoyl-CoA in the cytosol. fatty-acid--CoA ligase (n-C26:0), peroxisomal (EC 6.2.1.3), no gene assigned.
- ATP + CoA + H+ + tetracosanoate -> PPi + AMP + Lignoceroyl-CoA in the cytosol. fatty-acid--CoA ligase (n-C24:0), peroxisomal (EC 6.2.1.3), no gene assigned.
- ATP + CoA + H+ + octadecynoate -> PPi + AMP + Octadecynoyl-CoA in the cytosol. fatty-acid--CoA ligase (octadecynoate) (EC 6.2.1.3), no gene assigned.
- NADH + H+ + 3-Oxohexacosyl-CoA -> NAD + (S)-3-Hydroxyhexacosyl-CoA in the cytosol. 3-hydroxyacyl-CoA dehydrogenase (3-oxohexacosyl-CoA), peroxisomal (EC 1.1.1.35), no gene assigned.
- H2O + trans-Hexacos-2-enoyl-CoA <-> (S)-3-Hydroxyhexacosyl-CoA in the cytosol. 3-hydroxyacyl-CoA dehydratase (3-hydroxyhexacosyl-CoA), peroxisomal (EC 4.2.1.17), no gene assigned.
- NADH + H+ + Ubiquinone-6 -> NAD + Ubiquinol-6 in the cytosol. NADH dehydrogenase, mitochondrial (EC 1.6.99.3), no gene assigned.
- S + Dethiobiotin -> 2 H+ + BIOT in the cytosol. biotin synthase (EC 2.8.1.6), no gene assigned.
- AIR -> Phosphate + Glycolaldehyde + Toxopyrimidine in the cytosol. 4-amino-5-hydroxymethyl-2-methylpyrimidine synthetase, no gene assigned.
- S-Adenosyl-L-methionine + Cytosine -> S-Adenosyl-homocysteine + H+ + 5-Methylcytosine in the cytosol. cytosine 5-methyltransferase (EC 2.1.1.37), no gene assigned.
- 2,3-Dihydroxy-3-methylvalerate -> H2O + (R)-2-Oxo-3-methylpentanoate in the cytosol. dihydroxy-acid dehydratase (2,3-dihydroxy-3-methylpentanoate) (EC 4.2.1.9), no gene assigned.
- Starch <-> Dextrin in the cytosol. alpha-amylase (EC 3.2.1.1), no gene assigned.
- 2 H2O + Arabinan <-> 3 L-Arabinose in the cytosol. alpha-N-arabinofuranosidase (EC 3.2.1.55), no gene assigned.
- H2O + Salicin-6P -> D-glucose-6-phosphate + Saligenin in the cytosol. Salicin 6-phosphate glucohydrolase (EC 3.2.1.86), no gene assigned.
- H2O + 1,4-beta-D-Xylan <-> Xylose in the cytosol. xylan 1,4-beta-xylosidase (EC 3.2.1.37), no gene assigned.
- H2O + CMP + H+ -> NH3 + UMP in the cytosol. dCMP deaminase (CMP) (EC 3.5.4.12), no gene assigned.
- NAD + GTP -> NADP + GDP in the cytosol. NAD kinase (GTP) (EC 2.7.1.23), no gene assigned.
- NAD + dGTP -> NADP + dGDP in the cytosol. NAD kinase (dGTP) (EC 2.7.1.23), no gene assigned.
- NAD + TTP -> NADP + dTDP in the cytosol. NAD kinase (dTTP) (EC 2.7.1.23), no gene assigned.
- H2O + ATP + Cbl <-> Phosphate + PPi + Calomide in the cytosol. cob(I)alamin adenosyltransferase (EC 2.5.1.17), no gene assigned.
- 45 CDPglycerol + N-Acetyl-beta-D-mannosaminyl-1,4-N-acetyl-D- glucosaminyldiphosphoundecaprenol -> 45 CMP + Prenol-45n teichoic acid in the cytosol. CDP-glycerol:poly(glycerophosphate) glycerophosphotransferase (EC 2.7.8.12), no gene assigned.
- 45 UDP-glucose + Prenol-45n teichoic acid -> 45 UDP + Prenol-45n teichoic acid-glucose substituted in the cytosol. Poly(glycerol-phosphate) alpha-glucosyltransferase (EC 2.4.1.52), no gene assigned.
- Prenol-45n teichoic acid + Peptidoglycan polymer (n-1 subunits) -> Undecaprenylphosphate + glycerol teichoic acid (n=45), linked, unsubstituted in the cytosol. Teichoic acid (unsubstituted) export (EC 3.6.3.40), no gene assigned.
- CO2 + Diisoheptadecanoylphosphatidylethanolamine -> 2 H+ + Diisoheptadecanoylphosphatidylserine in the cytosol. isoheptadecanoyl-phosphatidylserine decarboxylase (EC 4.1.1.65), no gene assigned.
- CO2 + Dianteisoheptadecanoylphosphatidylethanolamine -> 2 H+ + Dianteisoheptadecanoylphosphatidylserine in the cytosol. anteisoheptadecanoyl-phosphatidylserine decarboxylase (EC 4.1.1.65), no gene assigned.
- CO2 + Diisotetradecanoylphosphatidylethanolamine -> 2 H+ + Diisotetradecanoylphosphatidylserine in the cytosol. isotetradecanoyl-phosphatidylserine decarboxylase (EC 4.1.1.65), no gene assigned.
- CO2 + Diisopentadecanoylphosphatidylethanolamine -> 2 H+ + Diisopentadecanoylphosphatidylserine in the cytosol. isopentadecanoyl-phosphatidylserine decarboxylase (EC 4.1.1.65), no gene assigned.
- CO2 + Dianteisopentadecanoylphosphatidylethanolamine -> 2 H+ + Dianteisopentadecanoylphosphatidylserine in the cytosol. anteisopentadecanoyl-phosphatidylserine decarboxylase (EC 4.1.1.65), no gene assigned.
- CO2 + Diisohexadecanoylphosphatidylethanolamine -> 2 H+ + Diisohexadecanoylphosphatidylserine in the cytosol. isohexadecanoyl-phosphatidylserine decarboxylase (EC 4.1.1.65), no gene assigned.
- ATP + 1,2-Diisoheptadecanoyl-sn-glycerol -> ADP + 1,2-diisoheptadecanoyl-sn-glycerol 3-phosphate in the cytosol. isoheptadecanoyl-Diacylglycerol kinase (EC 2.7.1.107), no gene assigned.
- ATP + 1,2-Dianteisoheptadecanoyl-sn-glycerol -> ADP + 1,2-dianteisoheptadecanoyl-sn-glycerol 3-phosphate in the cytosol. anteisoheptadecanoyl-Diacylglycerol kinase (EC 2.7.1.107), no gene assigned.
- ATP + 1,2-Diisotetradecanoyl-sn-glycerol -> ADP + 1,2-diisotetradecanoyl-sn-glycerol 3-phosphate in the cytosol. isotetradecanoyl-Diacylglycerol kinase (EC 2.7.1.107), no gene assigned.
- ATP + 1,2-Diisopentadecanoyl-sn-glycerol -> ADP + 1,2-diisopentadecanoyl-sn-glycerol 3-phosphate in the cytosol. isopentadecanoyl-Diacylglycerol kinase (EC 2.7.1.107), no gene assigned.
- ATP + 1,2-Dianteisopentadecanoyl-sn-glycerol -> ADP + 1,2-dianteisopentadecanoyl-sn-glycerol 3-phosphate in the cytosol. anteisopentadecanoyl-Diacylglycerol kinase (EC 2.7.1.107), no gene assigned.
- ATP + 1,2-Diisohexadecanoyl-sn-glycerol -> ADP + 1,2-diisohexadecanoyl-sn-glycerol 3-phosphate in the cytosol. isohexadecanoyl-Diacylglycerol kinase (EC 2.7.1.107), no gene assigned.
- 24 CDPglycerol + Diglucosyl-1,2 dipalmitoylglycerol -> 24 CMP + Palmitoyllipoteichoic acid (n=24), linked, unsubstituted in the cytosol. palmitoyl-lipoteichoic acid synthesis (n=24), linked, unsubstituted (EC 2.7.8.12), no gene assigned.
- 24 UDP-glucose + Palmitoyllipoteichoic acid (n=24), linked, unsubstituted -> 24 UDP + Palmitoyllipoteichoic acid (n=24), linked, glucose substituted in the cytosol. palmitoyl-lipoteichoic acid synthesis (n=24), linked, glucose substituted (EC 2.4.1.52), no gene assigned.
- 24 CDPglycerol + Diglucosyl-1,2 dimyristoylglycerol -> 24 CMP + Myristoyllipoteichoic acid (n=24), linked, unsubstituted in the cytosol. myristoyl-lipoteichoic acid synthesis (n=24), linked, unsubstituted (EC 2.7.8.12), no gene assigned.
- 24 UDP-glucose + Myristoyllipoteichoic acid (n=24), linked, unsubstituted -> 24 UDP + Myristoyllipoteichoic acid (n=24), linked, glucose substituted in the cytosol. myristoyl-lipoteichoic acid synthesis (n=24), linked, glucose substituted (EC 2.4.1.52), no gene assigned.
- 24 CDPglycerol + Diglucosyl-1,2 distearoylglycerol -> 24 CMP + Stearoyllipoteichoic acid (n=24), linked, unsubstituted in the cytosol. stearoyl-lipoteichoic acid synthesis (n=24), linked, unsubstituted (EC 2.7.8.12), no gene assigned.
- 24 UDP-glucose + Stearoyllipoteichoic acid (n=24), linked, unsubstituted -> 24 UDP + Stearoyllipoteichoic acid (n=24), linked, glucose substituted in the cytosol. stearoyl-lipoteichoic acid synthesis (n=24), linked, glucose substituted (EC 2.4.1.52), no gene assigned.
- 24 CDPglycerol + Diglucosyl-1,2 diisoheptadecanoylglycerol -> 24 CMP + Isoheptadecanoyllipoteichoic acid (n=24), linked, unsubstituted in the cytosol. isoheptadecanoyl-lipoteichoic acid synthesis (n=24), linked, unsubstituted (EC 2.7.8.12), no gene assigned.
- 24 UDP-glucose + Isoheptadecanoyllipoteichoic acid (n=24), linked, unsubstituted -> 24 UDP + Isoheptadecanoyllipoteichoic acid (n=24), linked, glucose substituted in the cytosol. isoheptadecanoyl-lipoteichoic acid synthesis (n=24), linked, glucose substituted (EC 2.4.1.52), no gene assigned.
- 24 CDPglycerol + Diglucosyl-1,2 dianteisoheptadecanoylglycerol -> 24 CMP + Anteisoheptadecanoyllipoteichoic acid (n=24), linked, unsubstituted in the cytosol. anteisoheptadecanoyl-lipoteichoic acid synthesis (n=24), linked, unsubstituted (EC 2.7.8.12), no gene assigned.
- 24 UDP-glucose + Anteisoheptadecanoyllipoteichoic acid (n=24), linked, unsubstituted -> 24 UDP + Anteisoheptadecanoyllipoteichoic acid (n=24), linked, glucose substituted in the cytosol. anteisoheptadecanoyl-lipoteichoic acid synthesis (n=24), linked, glucose substituted (EC 2.4.1.52), no gene assigned.
- 24 CDPglycerol + Diglucosyl-1,2 diisotetradecanoylglycerol -> 24 CMP + Isotetradecanoyllipoteichoic acid (n=24), linked, unsubstituted in the cytosol. isotetradecanoyl-lipoteichoic acid synthesis (n=24), linked, unsubstituted (EC 2.7.8.12), no gene assigned.
- 24 UDP-glucose + Isotetradecanoyllipoteichoic acid (n=24), linked, unsubstituted -> 24 UDP + Isotetradecanoyllipoteichoic acid (n=24), linked, glucose substituted in the cytosol. isotetradecanoyl-lipoteichoic acid synthesis (n=24), linked, glucose substituted (EC 2.4.1.52), no gene assigned.
- 24 CDPglycerol + Diglucosyl-1,2 diisopentadecanoylglycerol -> 24 CMP + Isopentadecanoyllipoteichoic acid (n=24), linked, unsubstituted in the cytosol. isopentadecanoyl-lipoteichoic acid synthesis (n=24), linked, unsubstituted (EC 2.7.8.12), no gene assigned.
- 24 UDP-glucose + Isopentadecanoyllipoteichoic acid (n=24), linked, unsubstituted -> 24 UDP + Isopentadecanoyllipoteichoic acid (n=24), linked, glucose substituted in the cytosol. isopentadecanoyl-lipoteichoic acid synthesis (n=24), linked, glucose substituted (EC 2.4.1.52), no gene assigned.
- 24 CDPglycerol + Diglucosyl-1,2 dianteisopentadecanoylglycerol -> 24 CMP + Anteisopentadecanoyllipoteichoic acid (n=24), linked, unsubstituted in the cytosol. anteisopentadecanoyl-lipoteichoic acid synthesis (n=24), linked, unsubstituted (EC 2.7.8.12), no gene assigned.
- 24 UDP-glucose + Anteisopentadecanoyllipoteichoic acid (n=24), linked, unsubstituted -> 24 UDP + Anteisopentadecanoyllipoteichoic acid (n=24), linked, glucose substituted in the cytosol. anteisopentadecanoyl-lipoteichoic acid synthesis (n=24), linked, glucose substituted (EC 2.4.1.52), no gene assigned.
- 24 CDPglycerol + Diglucosyl-1,2 diisohexadecanoylglycerol -> 24 CMP + Isohexadecanoyllipoteichoic acid (n=24), linked, unsubstituted in the cytosol. isohexadecanoyl-lipoteichoic acid synthesis (n=24), linked, unsubstituted (EC 2.7.8.12), no gene assigned.
- 24 UDP-glucose + Isohexadecanoyllipoteichoic acid (n=24), linked, unsubstituted -> 24 UDP + Isohexadecanoyllipoteichoic acid (n=24), linked, glucose substituted in the cytosol. isohexadecanoyl-lipoteichoic acid synthesis (n=24), linked, glucose substituted (EC 2.4.1.52), no gene assigned.
- S-Adenosyl-L-methionine + tRNA uridine -> S-Adenosyl-homocysteine + H+ + tRNA containing thymine in the cytosol. S-Adenosyl-L-methionine:tRNA (uracil-5-)-methyltransferase (EC 2.1.1.35), no gene assigned.
- S-Adenosyl-L-methionine + tRNA guanine -> S-Adenosyl-homocysteine + H+ + tRNA containing N1-methylguanine in the cytosol. S-Adenosyl-L-methionine:tRNA (guanine-N1-)-methyltransferase (EC 2.1.1.31), no gene assigned.
- S-Adenosyl-L-methionine + tRNA guanine -> S-Adenosyl-homocysteine + tRNA containing N7-methylguanine in the cytosol. S-Adenosyl-L-methionine:tRNA (guanine-N7-)-methyltransferase (EC 2.1.1.33), no gene assigned.
- H2O + Penicillin G -> H+ + Benzylpenicilloic acid in the cytosol. rxn11599 (EC 3.5.2.6), no gene assigned.
- NAD + 4-(Phosphonooxy)-threonine <-> NADH + CO2 + 3-Amino-2-oxopropyl phosphate in the cytosol. 4-(phosphonooxy)threonine:NAD oxidoreductase (EC 1.1.1.262), no gene assigned.
- D-Threonine -> Glycine + Acetaldehyde in the cytosol. D-threonine acetaldehyde-lyase (glycine-forming) (EC 4.1.2.42), no gene assigned.
- D-Allothreonine -> Glycine + Acetaldehyde in the cytosol. rxn11730 (EC 4.1.2.42), no gene assigned.
- S-Adenosyl-L-methionine + tRNA UpsiC -> S-Adenosyl-homocysteine + H+ + tRNA TpsiC in the cytosol. S-Adenosyl-L-methionine:tRNA (uracil-5-)-methyltransferase (EC 2.1.1.35), no gene assigned.
- H+ + cis,cis-Muconate <-> mucolactone in the cytosol. muconate cycloisomerase (EC 5.5.1.1), no gene assigned.
- PPi + AICAR <-> PRPP + C04051 in the cytosol. adenine phosphoribosyltransferase (EC 2.4.2.7), no gene assigned.
- H2O + Crotonyl-CoA <-> 3-Hydroxybutyryl-CoA in the cytosol. 3-Hydroxybutyryl-CoA-hydratase, no gene assigned.
- NAD + 3-Hydroxybutyryl-CoA <-> NADH + H+ + Acetoacetyl-CoA in the cytosol. 3-Hydroxybutyryl-CoA-reductase, no gene assigned.
- NADP + H+ + ferrodoxin (reduced form 4:2) <-> NADPH + ferrodoxin (oxidized form 4:2) in the cytosol. ferredoxin-NADP reductase (EC 1.18.1.2), no gene assigned.
- NADH + H+ + methylmenaquinone 7 -> NAD + methymenaquinol 7 in the cytosol. NADH dehydrogenase (methylmenaquinone7 & no proton) (EC 1.6.99.3), no gene assigned.
- L-Proline + Ubiquinone-8 -> H+ + 1-Pyrroline-5-carboxylate + Ubiquinol-8 in the cytosol. proline oxidase (EC 1.5.1.2), no gene assigned.
- 4-Aminobutanal + 1,3-Propanediamine + FADH2 -> H2O + FAD + Spermidine in the cytosol. Spermidine dehydrogenase, no gene assigned.
- 2 Undecaprenyl-diphospho-N-acetylmuramoyl--N-acetylglucosamine-L-ala-D-glu-meso-2-6-diaminopimeloyl-D-ala-D-ala -> 2 H+ + 2 Bactoprenyl diphosphate + two linked disacharide pentapeptide murein units (uncrosslinked, middle of chain) in the cytosol. Peptidoglycan subunit synthesis, no gene assigned.
- ATP + N-Acetyl-D-hexosamine <-> ADP + N-Acetyl-alpha-D-hexosamine 1-phosphate in the cytosol. ATP:N-acetyl-D-hexosamine 1-phosphotransferase (EC 2.7.1.162), no gene assigned.
- ATP + tRNA uridine + C15812 <-> PPi + AMP + C15811 + tRNA containing s2U in the cytosol. [enzyme]-S-sulfanylcysteine:tRNA-uridine sulfurtransferase(ATP-hydrolysing) (EC 2.8.1.4), no gene assigned.
- ATP + 2-Keto-D-gluconic acid -> ADP + 6-Phospho-2-dehydro-D-gluconate in the cytosol. ATP:2-dehydro-D-gluconate 6-phosphate (EC 2.7.1.13), no gene assigned.
- H2O + N-Acyl-L-homoserine lactone <-> N-Acyl-L-homoserine in the cytosol. N-acyl-L-homoserine-lactone lactonohydrolase (EC 3.1.1.81), no gene assigned.
- ATP + Protein tyrosine -> ADP + Protein tyrosine phosphate in the cytosol. ATP:[protein]-L-tyrosine O-phosphotransferase (receptor-type) (EC 2.7.10.1, 2.7.10.2, 2.7.12.1, 2.7.12.2), no gene assigned.
- H2O + Protein tyrosine phosphate -> Phosphate + H+ + Protein tyrosine in the cytosol. Protein-tyrosine-phosphate phosphohydrolase (EC 3.1.3.48), no gene assigned.
- NADH + H+ + Aldose -> NAD + Alditol in the cytosol. Alditol:NAD+ 1-oxidoreductase (EC 1.1.1.21), no gene assigned.
- NADP + Alditol <-> NADPH + H+ + Aldose in the cytosol. Alditol:NADP+ 1-oxidoreductase (EC 1.1.1.21), no gene assigned.